7,8-dihydroneopterin triphosphate biosynthesis in Armillaria ostoyae

Class: Cofactor biosynthesis. Proteins placed by automatic annotation (unreviewed entries).

Other members. Genes: ARMOST_05006 (A0A284QYY9)
